Organism: Sorghum bicolor
Source: MapMan bin assignment (PLAZA 5.0)

Genes assigned to this bin (1):
- LOC8061639 (structural maintenance of chromosomes protein 5)

MapMan bin: DNA damage response > homologous recombination repair (HR) > Smc5-Smc6 complex > NSE2-SMC5-SMC6 subcomplex > component SMC5
Identifier: 14.3.6.1.1
Parent bin: DNA damage response > homologous recombination repair (HR) > Smc5-Smc6 complex > NSE2-SMC5-SMC6 subcomplex
